EMBL GEMs Planomicrobium glaciei CGMCC 1 6846: Arginine and proline metabolism
Organism: Planomicrobium glaciei CGMCC 1 6846
31 reactions and 30 genes.
The model file names no subsystems; reactions are grouped by the subsystem or pathway that their identifiers have in BiGG, VMH, KEGG or MetaCyc, so a group may be only a fragment of its pathway.

1. Acetylornithine deacetylase, EC 3.5.1.16
   N2-Acetyl-L-ornithine + H2O -> Acetate + Ornithine  (cytosol)
   Genes: WP_074511553.1

2. Ornithine cyclodeaminase, EC 4.3.1.12
   Ornithine -> Ammonium + L-Proline  (cytosol)
   Genes: WP_074510014.1

3. Proline dehydrogenase, EC 1.5.99.8
   FAD + L-Proline -> 1-Pyrroline-5-carboxylate + FADH2 + H+  (cytosol)
   Genes: WP_074509182.1

4. 1-pyrroline-5-carboxylate dehydrogenase, EC 1.5.1.12
   1-Pyrroline-5-carboxylate + 2 H2O + NAD+ -> L-Glutamate + H+ + NADH  (cytosol)
   Genes: WP_074510188.1

5. N-acetylglutamate synthase, EC 2.3.1.1
   Acetyl-CoA + L-Glutamate -> N-Acetyl-L-glutamate + CoA + H+  (cytosol)

6. Acetylglutamate kinase, EC 2.7.2.8
   N-Acetyl-L-glutamate + ATP -> N-Acetyl-L-glutamyl 5-phosphate + ADP  (cytosol)

7. N-acetyl-g-glutamyl-phosphate reductase, EC 1.2.1.38
   N-Acetyl-L-glutamate 5-semialdehyde + NADP+ + Phosphate <-> N-Acetyl-L-glutamyl 5-phosphate + H+ + NADPH  (cytosol)

8. Glutamate 5-kinase, EC 2.7.2.11
   ATP + L-Glutamate -> ADP + L-Glutamate 5-phosphate  (cytosol)
   Genes: WP_074509021.1

9. Glutamate-5-semialdehyde dehydrogenase, EC 1.2.1.41
   L-Glutamate 5-phosphate + H+ + NADPH -> L-Glutamate 5-semialdehyde + NADP+ + Phosphate  (cytosol)
   Genes: WP_074509020.1

10. L-glutamate 5-semialdehyde dehydratase (spontaneous)
   L-Glutamate 5-semialdehyde -> 1-Pyrroline-5-carboxylate + H+ + H2O  (cytosol)
   Genes: none (spontaneous)

11. Pyrroline-5-carboxylate reductase, EC 1.5.1.2
   1-Pyrroline-5-carboxylate + 2 H+ + NADPH -> NADP+ + L-Proline  (cytosol)
   Genes: WP_074511420.1

12. 2-keto-4-methylthiobutyrate transamination, EC 2.6.1.5, 2.6.1.57
   L-Glutamate + 2-keto-4-methylthiobutyrate -> 2-Oxoglutarate + L-Methionine  (cytosol)
   Genes: WP_036805523.1

13. 4-aminobutyrate transaminase, EC 2.6.1.19
   4-Aminobutanoate + 2-Oxoglutarate -> L-Glutamate + Succinic semialdehyde  (cytosol)

14. Succinate-semialdehyde dehydrogenase (NAD), EC 1.2.1.24
   H2O + NAD+ + Succinic semialdehyde -> 2 H+ + NADH + Succinate  (cytosol)
   Genes: WP_074508710.1 or WP_074509828.1

15. Succinate-semialdehyde dehydrogenase (NADP), EC 1.2.1.79
   H2O + NADP+ + Succinic semialdehyde -> 2 H+ + NADPH + Succinate  (cytosol)
   Genes: WP_074509828.1 or WP_074511065.1

16. Ornithine transaminase, EC 2.6.1.13
   2-Oxoglutarate + Ornithine -> L-Glutamate + L-Glutamate 5-semialdehyde  (cytosol)
   Genes: WP_036808410.1

17. Putrescine Transaminase, EC 2.6.1.82
   2-Oxoglutarate + Putrescine -> 4-Aminobutanal + L-Glutamate  (cytosol)

18. Aminobutyraldehyde dehydrogenase, EC 1.2.1.3
   4-Aminobutanal + H2O + NAD+ -> 4-Aminobutanoate + 2 H+ + NADH  (cytosol)
   Genes: WP_036802080.1 or WP_036802622.1

19. Adenosylmethionine decarboxylase, EC 4.1.1.50
   S-Adenosyl-L-methionine + H+ -> S-Adenosylmethioninamine + CO2  (cytosol)
   Genes: WP_036804755.1

20. Spermidine synthase, EC 2.5.1.16
   S-Adenosylmethioninamine + Putrescine -> 5-Methylthioadenosine + H+ + Spermidine  (cytosol)
   Genes: WP_074509050.1 or WP_074511638.1

21. Methylthioadenosine nucleosidase, EC 3.2.2.9
   5-Methylthioadenosine + H2O -> 5-Methylthio-D-ribose + Adenine  (cytosol)
   Genes: WP_074510969.1

22. 5-methylthioribose kinase, EC 2.7.1.100
   5-Methylthio-D-ribose + ATP -> ADP + H+ + 5-Methylthio-5-deoxy-D-ribose 1-phosphate  (cytosol)
   Genes: WP_074509109.1

23. 5-methylthioribose-1-phosphate isomerase, EC 5.3.1.23
   5-Methylthio-5-deoxy-D-ribose 1-phosphate <-> 5-Methylthio-5-deoxy-D-ribulose 1-phosphate  (cytosol)
   Genes: WP_074509013.1

24. 5-Methylthio-5-deoxy-D-ribulose 1-phosphate dehydratase, EC 4.2.1.109
   5-Methylthio-5-deoxy-D-ribulose 1-phosphate -> H2O + 2,3-diketo-5-methylthio-1-phosphopentane  (cytosol)
   Genes: WP_074509016.1

25. Aminopeptidase (pro-gly)
   H2O + L-Prolinylglycine -> Glycine + L-Proline  (cytosol)
   Genes: WP_074510177.1

26. Argininosuccinate synthase, EC 6.3.4.5
   L-Aspartate + ATP + L-Citrulline -> AMP + N(omega)-(L-Arginino)succinate + H+ + Diphosphate  (cytosol)
   Genes: WP_053166987.1

27. Argininosuccinate lyase, EC 4.3.2.1
   N(omega)-(L-Arginino)succinate <-> L-Arginine + Fumarate  (cytosol)
   Genes: WP_074511424.1

28. Arginine decarboxylase, EC 4.1.1.19
   L-Arginine + H+ -> Agmatine + CO2  (cytosol)
   Genes: WP_074510238.1

29. Agmatinase, EC 3.5.3.11
   Agmatine + H2O -> Putrescine + Urea  (cytosol)
   Genes: WP_074511637.1

30. Carbamoyl-phosphate synthase (glutamine-hydrolysing), EC 6.3.5.5
   2 ATP + L-Glutamine + H2O + Bicarbonate -> 2 ADP + Carbamoyl phosphate + L-Glutamate + 2 H+ + Phosphate  (cytosol)
   Genes: (WP_074509570.1 and WP_074509572.1) or (WP_074511535.1 and WP_074511537.1)

31. N-acetylornithine deacetylase
   N-Acetyl-L-glutamate 5-semialdehyde + H2O -> Acetate + L-Glutamate 5-semialdehyde  (cytosol)
   Genes: WP_074511553.1

Genes: WP_036802080.1, WP_036802622.1, WP_074511553.1, WP_036804755.1, WP_074511637.1, WP_074510177.1, WP_074510238.1, WP_074511424.1, WP_053166987.1, WP_074509570.1, WP_074509572.1, WP_074511535.1, WP_074511537.1, WP_074509020.1, WP_074509021.1, WP_074509016.1, WP_074510969.1, WP_074509013.1, WP_074509109.1, WP_074510014.1, WP_036808410.1, WP_074510188.1, WP_074511420.1, WP_074509182.1, WP_074509050.1, WP_074511638.1, WP_074508710.1, WP_074509828.1, WP_074511065.1, WP_036805523.1